EMBL GEMs Gordonia desulfuricans NBRC 100010: Anaplerotic Reactions
Organism: Gordonia desulfuricans NBRC 100010
8 reactions and 7 genes.
The model file names no subsystems; reactions are grouped by the subsystem or pathway that their identifiers have in BiGG, VMH, KEGG or MetaCyc, so a group may be only a fragment of its pathway.

- Isocitrate → Glyoxylate + Succinate in the cytosol. Isocitrate lyase (EC 4.1.3.1), encoded by WP_020789498.1.
- Acetyl-CoA + Glyoxylate + H2O → Coenzyme A + H+ + L-Malate in the cytosol. Malate synthase (EC 2.3.3.9), encoded by WP_059037071.1.
- L-Malate + Nicotinamide adenine dinucleotide → CO2 + Nicotinamide adenine dinucleotide - reduced + Pyruvate in the cytosol. Malic enzyme (NAD) (EC 1.1.1.39), encoded by WP_083533905.1.
- L-Malate + Nicotinamide adenine dinucleotide phosphate → CO2 + Nicotinamide adenine dinucleotide phosphate - reduced + Pyruvate in the cytosol. Malic enzyme (NADP) (EC 1.1.1.40), encoded by WP_083533905.1.
- H2O + Diphosphate → H+ + 2 Phosphate in the cytosol. Inorganic diphosphatase (EC 3.6.1.1), encoded by WP_053776078.1 or WP_059035607.1.
- H2O + Inorganic triphosphate → H+ + Phosphate + Diphosphate in the cytosol. Inorganic triphosphatase (EC 3.6.1.25), encoded by WP_059035607.1.
- CO2 + H2O + Phosphoenolpyruvate → H+ + Oxaloacetate + Phosphate in the cytosol. Phosphoenolpyruvate carboxylase (EC 4.1.1.31), encoded by WP_059039407.1.
- ATP + Oxaloacetate → ADP + CO2 + Phosphoenolpyruvate in the cytosol. Phosphoenolpyruvate carboxykinase (EC 4.1.1.49), encoded by WP_053776337.1.

Genes: WP_020789498.1, WP_059037071.1, WP_083533905.1, WP_053776078.1, WP_059035607.1, WP_059039407.1, WP_053776337.1